Secondary metabolism > betaines > glycinebetaine biosynthesis > choline monooxygenase
Setaria viridis, MapMan bin assignment (PLAZA 5.0)

Identifier: 9.3.1.1
Parent bin: Secondary metabolism > betaines > glycinebetaine biosynthesis

Genes assigned to this bin (1):
- LOC117852131 (choline monooxygenase, chloroplastic)
